MapMan bin: Lipid metabolism > glycerolipid biosynthesis > phosphatidylserine > base-exchange pathway
Species: Triticum turgidum
Database: MapMan bin assignment (PLAZA 5.0)
Identifier: 5.2.6.1
Parent bin: Lipid metabolism > glycerolipid biosynthesis > phosphatidylserine
Child terms with annotated genes: Lipid metabolism > glycerolipid biosynthesis > phosphatidylserine > base-exchange pathway > base-exchange-type phosphatidylserine synthase (3)

Lipid metabolism > glycerolipid biosynthesis > phosphatidylserine > base-exchange pathway > base-exchange-type phosphatidylserine synthase (3):
TRITD1Bv1G206070, TRITD3Av1G001090, TRITD1Av1G216260
